Cytoskeleton organisation > microfilament network > actin polymerisation > formin actin filament elongation factor activities > group-I formin
Triticum turgidum, MapMan bin assignment (PLAZA 5.0)

Identifier: 20.2.2.6.1
Parent bin: Cytoskeleton organisation > microfilament network > actin polymerisation > formin actin filament elongation factor activities

Genes assigned to this bin (19):
TRITD1Bv1G182380, TRITD2Bv1G163030, TRITD3Av1G232670, TRITD6Bv1G058220, TRITD2Av1G010220, TRITD5Av1G175350, TRITD3Bv1G220660, TRITD2Bv1G013420, TRITD1Bv1G208770, TRITD2Bv1G074950, TRITD6Av1G045170, TRITD6Av1G191880, TRITD1Av1G192070, TRITD2Av1G068750, TRITD5Bv1G165850, TRITD2Av1G083500, TRITD4Bv1G153570, TRITD2Bv1G089330, TRITD2Av1G199800
